Organism: Homo sapiens
Modification: phosphorylation
Evidence: text mining, prediction, high-throughput screens or automatic expansion of pathway diagrams; not curated as such by hand; the effect may be indirect

Proteins and sites reported downstream:
- [this protein]: Ser321 [REACH; PMID 23326474]
- CDK1: Thr14 [Reactome]; Tyr15 [NCI-PID, Reactome; PMID 15350223]
- CDK2: Tyr15 [Reactome]

Upstream protein: CDC25B
Protein name: M-phase inducer phosphatase 2